Organism: Lactuca sativa
Source: MapMan bin assignment (PLAZA 5.0)

Catalytic component CDKA (2):
Lsat_1_v5_gn_4_36360, Lsat_1_v5_gn_3_136981

Catalytic component CDKB (4):
Lsat_1_v5_gn_5_153660, Lsat_1_v5_gn_5_151740, Lsat_1_v5_gn_8_26000, Lsat_1_v5_gn_8_26701

Catalytic component CDKC (1):
Lsat_1_v5_gn_0_33100

Catalytic component CDKD (1):
Lsat_1_v5_gn_4_128021

Catalytic component CDKE (1):
Lsat_1_v5_gn_5_68981

Catalytic component CDKF (1):
Lsat_1_v5_gn_7_42060

Catalytic component CDKG (2):
Lsat_1_v5_gn_4_76420 Lsat_1_v5_gn_8_149701

Scaffolding component CKS (2):
Lsat_1_v5_gn_1_64981 Lsat_1_v5_gn_6_43541

MapMan bin: Cell cycle organisation > cell cycle control > cyclin-dependent regulation > cyclin-dependent protein kinase complex
Identifier: 13.1.1.2
Parent bin: Cell cycle organisation > cell cycle control > cyclin-dependent regulation
Child terms with annotated genes: Cell cycle organisation > cell cycle control > cyclin-dependent regulation > cyclin-dependent protein kinase complex > catalytic component CDKA (2); Cell cycle organisation > cell cycle control > cyclin-dependent regulation > cyclin-dependent protein kinase complex > catalytic component CDKB (4); Cell cycle organisation > cell cycle control > cyclin-dependent regulation > cyclin-dependent protein kinase complex > catalytic component CDKC (1); Cell cycle organisation > cell cycle control > cyclin-dependent regulation > cyclin-dependent protein kinase complex > catalytic component CDKD (1); Cell cycle organisation > cell cycle control > cyclin-dependent regulation > cyclin-dependent protein kinase complex > catalytic component CDKE (1); Cell cycle organisation > cell cycle control > cyclin-dependent regulation > cyclin-dependent protein kinase complex > catalytic component CDKF (1); Cell cycle organisation > cell cycle control > cyclin-dependent regulation > cyclin-dependent protein kinase complex > catalytic component CDKG (2); Cell cycle organisation > cell cycle control > cyclin-dependent regulation > cyclin-dependent protein kinase complex > scaffolding component CKS (2)
